MapMan bin: Protein biosynthesis > translation initiation > Pre-Initiation Complex (PIC) module > eIF3 mRNA-to-PIC binding complex
Species: Quercus lobata
Database: MapMan bin assignment (PLAZA 5.0)
Identifier: 17.4.1.3
Parent bin: Protein biosynthesis > translation initiation > Pre-Initiation Complex (PIC) module
Child terms with annotated genes: Protein biosynthesis > translation initiation > Pre-Initiation Complex (PIC) module > eIF3 mRNA-to-PIC binding complex > component eIF3a (4); Protein biosynthesis > translation initiation > Pre-Initiation Complex (PIC) module > eIF3 mRNA-to-PIC binding complex > component eIF3j (3); Protein biosynthesis > translation initiation > Pre-Initiation Complex (PIC) module > eIF3 mRNA-to-PIC binding complex > component eIF3k (1); Protein biosynthesis > translation initiation > Pre-Initiation Complex (PIC) module > eIF3 mRNA-to-PIC binding complex > component eIF3l (1); Protein biosynthesis > translation initiation > Pre-Initiation Complex (PIC) module > eIF3 mRNA-to-PIC binding complex > component eIF3m (2); Protein biosynthesis > translation initiation > Pre-Initiation Complex (PIC) module > eIF3 mRNA-to-PIC binding complex > component eIF3b (4); Protein biosynthesis > translation initiation > Pre-Initiation Complex (PIC) module > eIF3 mRNA-to-PIC binding complex > component eIF3c (4); Protein biosynthesis > translation initiation > Pre-Initiation Complex (PIC) module > eIF3 mRNA-to-PIC binding complex > component eIF3d (2); Protein biosynthesis > translation initiation > Pre-Initiation Complex (PIC) module > eIF3 mRNA-to-PIC binding complex > component eIF3e (1); Protein biosynthesis > translation initiation > Pre-Initiation Complex (PIC) module > eIF3 mRNA-to-PIC binding complex > component eIF3g (3); Protein biosynthesis > translation initiation > Pre-Initiation Complex (PIC) module > eIF3 mRNA-to-PIC binding complex > component eIF3h (1); Protein biosynthesis > translation initiation > Pre-Initiation Complex (PIC) module > eIF3 mRNA-to-PIC binding complex > component eIF3i (1)

Protein biosynthesis > translation initiation > Pre-Initiation Complex (PIC) module > eIF3 mRNA-to-PIC binding complex > component eIF3a (4):
- LOC115953040 (eukaryotic translation initiation factor 3 subunit A-like)
- LOC115989738 (eukaryotic translation initiation factor 3 subunit A-like)
- QL03p017837
- QL93p2009_0049

Protein biosynthesis > translation initiation > Pre-Initiation Complex (PIC) module > eIF3 mRNA-to-PIC binding complex > component eIF3j (3):
LOC115986061 QL02p059987 QL07p034910

Protein biosynthesis > translation initiation > Pre-Initiation Complex (PIC) module > eIF3 mRNA-to-PIC binding complex > component eIF3k (1):
- EIF3K (eukaryotic translation initiation factor 3K)

Protein biosynthesis > translation initiation > Pre-Initiation Complex (PIC) module > eIF3 mRNA-to-PIC binding complex > component eIF3l (1):
LOC115971608

Protein biosynthesis > translation initiation > Pre-Initiation Complex (PIC) module > eIF3 mRNA-to-PIC binding complex > component eIF3m (2):
- LOC115972842 (eukaryotic translation initiation factor 3 subunit M-like)
- LOC115976274 (eukaryotic translation initiation factor 3 subunit M-like)

Protein biosynthesis > translation initiation > Pre-Initiation Complex (PIC) module > eIF3 mRNA-to-PIC binding complex > component eIF3b (4):
LOC115974801 QL02p087594 QL02p088243 QL08p065006

Protein biosynthesis > translation initiation > Pre-Initiation Complex (PIC) module > eIF3 mRNA-to-PIC binding complex > component eIF3c (4):
LOC115952679 QL04p014082 QL04p014151 QL06p003632

Protein biosynthesis > translation initiation > Pre-Initiation Complex (PIC) module > eIF3 mRNA-to-PIC binding complex > component eIF3d (2):
LOC115994204, LOC115994446

Protein biosynthesis > translation initiation > Pre-Initiation Complex (PIC) module > eIF3 mRNA-to-PIC binding complex > component eIF3e (1):
EIF3E

Protein biosynthesis > translation initiation > Pre-Initiation Complex (PIC) module > eIF3 mRNA-to-PIC binding complex > component eIF3g (3):
QL08p061462, LOC115985593, LOC115958067

Protein biosynthesis > translation initiation > Pre-Initiation Complex (PIC) module > eIF3 mRNA-to-PIC binding complex > component eIF3h (1):
QL06p027657

Protein biosynthesis > translation initiation > Pre-Initiation Complex (PIC) module > eIF3 mRNA-to-PIC binding complex > component eIF3i (1):
- LOC115981806 (eukaryotic translation initiation factor 3 subunit I-like)
